A KEGG organism pathway
Organism: Anguilla anguilla (European eel) (Eukaryotes > Animals > Fishes > other Teleostei)
Projected from a reference pathway through KEGG orthologs, so not all of it need apply to this organism.

[Reactions]
- Succinate + Quinone => Fumarate + Hydroquinone. Quinone + Succinate <=> Hydroquinone + Fumarate (R02164, EC 1.3.5.1). Catalysed by succinate dehydrogenase (ubiquinone) flavoprotein subunit: sdha (118233868); succinate dehydrogenase (ubiquinone) iron-sulfur subunit: sdhb (118211190); succinate dehydrogenase (ubiquinone) cytochrome b560 subunit: sdhc (118234033); succinate dehydrogenase (ubiquinone) membrane anchor subunit: 118209515.
- Ubiquinone + NADH + H+ => Ubiquinol + NAD+. Ubiquinone + NADH + H+ + 4 H+ <=> Ubiquinol + NAD+ + 4 H+ (R11945, EC 7.1.1.2). Catalysed by NADH-ubiquinone oxidoreductase chain 1: ND1 (3190265); NADH-ubiquinone oxidoreductase chain 2: ND2 (3190266); NADH-ubiquinone oxidoreductase chain 3: ND3 (3190260); NADH-ubiquinone oxidoreductase chain 4: ND4 (3190262); NADH-ubiquinone oxidoreductase chain 4L: ND4L (3190259); NADH-ubiquinone oxidoreductase chain 5: ND5 (3190263); NADH-ubiquinone oxidoreductase chain 6: ND6 (3190257); NADH dehydrogenase (ubiquinone) Fe-S protein 1: 118222913; NADH dehydrogenase (ubiquinone) Fe-S protein 2: ndufs2 (118234026); NADH dehydrogenase (ubiquinone) Fe-S protein 3: ndufs3 (118227286); NADH dehydrogenase (ubiquinone) Fe-S protein 7: ndufs7 (118228929); NADH dehydrogenase (ubiquinone) Fe-S protein 8: ndufs8a (118228250); NADH dehydrogenase (ubiquinone) flavoprotein 1: 118234352; NADH dehydrogenase (ubiquinone) flavoprotein 2: ndufv2 (118226401).
- Ubiquinone + Succinate <=> Ubiquinol + Fumarate (R13223, EC 1.3.5.1). Catalysed by succinate dehydrogenase (ubiquinone) flavoprotein subunit: sdha; succinate dehydrogenase (ubiquinone) iron-sulfur subunit: sdhb.

[Other genes on the map]
- uqcrfs1 (118228520): ubiquinol-cytochrome c reductase iron-sulfur subunit [K00411; EC 7.1.1.8]
- CYTB (3190267): ubiquinol-cytochrome c reductase cytochrome b subunit [K00412]
- uqcrh (118225633): cytochrome b-c1 complex subunit 6, mitochondrial [K00416]
- uqcrb (118233130): ubiquinol-cytochrome c reductase subunit 7 [K00417]
- uqcrq (118222194): ubiquinol-cytochrome c reductase subunit 8 [K00418]
- 118212313: cytochrome b-c1 complex subunit 9-like [K00419]
- ppa1a (118217037): inorganic pyrophosphatase [K01507; EC 3.6.1.1]
- ppa1b (118218082): inorganic pyrophosphatase [K01507; EC 3.6.1.1]
- ppa2 (118227300): inorganic pyrophosphatase [K01507; EC 3.6.1.1]
- 118211254: H+/K+-exchanging ATPase subunit alpha [K01542; EC 7.2.2.19]
- 118223461: H+/K+-exchanging ATPase subunit beta [K01543; EC 7.2.2.19]
- ATP8 (3190261): F-type H+-transporting ATPase subunit 8 [K02125]
- ATP6 (3190258): F-type H+-transporting ATPase subunit a [K02126]
- atp5pb (118207222): F-type H+-transporting ATPase subunit b [K02127]
- 118211137: F-type H+-transporting ATPase subunit b [K02127]
- 118214265: F-type H+-transporting ATPase subunit c [K02128]
- atp5mc1 (118215985): F-type H+-transporting ATPase subunit c [K02128]
- atp5mc3a (118224164): F-type H+-transporting ATPase subunit c [K02128]
- atp5mea (118213461): F-type H+-transporting ATPase subunit e [K02129]
- 118217342: F-type H+-transporting ATPase subunit f [K02130]
- atp5mf (118221111): F-type H+-transporting ATPase subunit f [K02130]
- atp5pf (118214044): F-type H+-transporting ATPase subunit 6 [K02131]
- 118206949: F-type H+-transporting ATPase subunit alpha [K02132]
- atp5f1a (118213449): F-type H+-transporting ATPase subunit alpha [K02132]
- atp5f1b (118223464): F-type H+-transporting ATPase subunit beta [K02133; EC 7.1.2.2]
- atp5f1d (118226598): F-type H+-transporting ATPase subunit delta [K02134]
- 118229193: F-type H+-transporting ATPase subunit delta [K02134]
- atp5f1e (118211481): F-type H+-transporting ATPase subunit epsilon [K02135]
- 118218717: F-type H+-transporting ATPase subunit gamma [K02136]
- atp5f1c (118231884): F-type H+-transporting ATPase subunit gamma [K02136]
- 118223238: ATP synthase subunit O, mitochondrial-like [K02137]
- atp5pd (118220754): F-type H+-transporting ATPase subunit d [K02138]
- atp5mg (118236151): F-type H+-transporting ATPase subunit g [K02140]
- 118234466: V-type proton ATPase subunit H-like isoform X1 [K02144]
- 118235026: V-type H+-transporting ATPase subunit A [K02145; EC 7.1.2.2]
- 118206201: V-type H+-transporting ATPase subunit B [K02147]
- atp6v1b2b (118212922): V-type H+-transporting ATPase subunit B [K02147]
- atp6v1b2a (118217970): V-type H+-transporting ATPase subunit B [K02147]
- 118231941: V-type H+-transporting ATPase subunit C [K02148]
- atp6v1c1b (118234677): V-type H+-transporting ATPase subunit C [K02148]
- 118237478: V-type H+-transporting ATPase subunit C [K02148]
- atp6v1d (118212929): V-type H+-transporting ATPase subunit D [K02149]
- 118231018: V-type proton ATPase subunit E 1-like [K02150]
- atp6v1f (118231006): V-type H+-transporting ATPase subunit F [K02151]
- atp6v0e2 (118218665): V-type H+-transporting ATPase subunit e [K02153]
- 118224406: V-type H+-transporting ATPase subunit e [K02153]
- 118236530: V-type H+-transporting ATPase subunit e [K02153]
- atp6v0a2b (118206428): V-type H+-transporting ATPase subunit a [K02154]
- 118212572: V-type H+-transporting ATPase subunit a [K02154]
- 118216658: V-type H+-transporting ATPase subunit a [K02154]
- atp6v0a1a (118220769): V-type H+-transporting ATPase subunit a [K02154]
- si:ch73-173p19.2 (118226167): V-type H+-transporting ATPase subunit a [K02154]
- 118232390: V-type H+-transporting ATPase subunit a [K02154]
- 118217199: V-type H+-transporting ATPase 16kDa proteolipid subunit [K02155]
- atp6v0cb (118221610): V-type H+-transporting ATPase 16kDa proteolipid subunit [K02155]
- COX1 (3190264): cytochrome c oxidase subunit 1 [K02256; EC 7.1.1.9]
- cox10 (118219490): heme o synthase [K02257; EC 2.5.1.141]
- cox11 (118219195): cytochrome c oxidase assembly protein subunit 11 [K02258]
- cox15 (118217904): heme a synthase [K02259; EC 1.17.99.9]
- COX2 (3190268): cytochrome c oxidase subunit 2 [K02261]
- COX3 (3190269): cytochrome c oxidase subunit 3 [K02262]
- 118225075: cytochrome c oxidase subunit 4 isoform 1, mitochondrial [K02263]
- 118214692: cytochrome c oxidase subunit 5A, mitochondrial [K02264]
- 118228398: cytochrome c oxidase subunit 5A, mitochondrial-like isoform X1 [K02264]
- zgc:86599 (118212557): cytochrome c oxidase subunit 5b [K02265]
- 118218309: cytochrome c oxidase subunit 5b [K02265]
- 118237247: cytochrome c oxidase subunit 5b [K02265]
- 118206633: cytochrome c oxidase subunit 6A, mitochondrial [K02266]
- 118210667: cytochrome c oxidase subunit 6c [K02268]
- 118218003: cytochrome c oxidase subunit 7A-related protein, mitochondrial-like [K02270]
- 118235258: cytochrome c oxidase subunit 7b [K02271]
- 118237239: cytochrome c oxidase subunit 7c [K02272]
- atp6v0b (118230259): V-type H+-transporting ATPase 21kDa proteolipid subunit [K03661]
- 118208313: V-type H+-transporting ATPase S1 subunit [K03662]
- atp6ap1a (118211211): V-type H+-transporting ATPase S1 subunit [K03662]
- ndufs4 (118237238): NADH dehydrogenase (ubiquinone) Fe-S protein 4 [K03937]
- ndufs5 (118233421): NADH dehydrogenase (ubiquinone) Fe-S protein 5 [K03938]
- ndufs6 (118234764): NADH dehydrogenase (ubiquinone) Fe-S protein 6 [K03939]
- ndufa1 (118222591): NADH dehydrogenase (ubiquinone) 1 alpha subcomplex subunit 1 [K03945]
- ndufa2 (118223742): NADH dehydrogenase (ubiquinone) 1 alpha subcomplex subunit 2 [K03946]
- ndufa3 (118208544): NADH dehydrogenase (ubiquinone) 1 alpha subcomplex subunit 3 [K03947]
- ndufa4l2a (118207493): NADH dehydrogenase (ubiquinone) 1 alpha subcomplex subunit 4 [K03948]
- 118211963: NADH dehydrogenase (ubiquinone) 1 alpha subcomplex subunit 4 [K03948]
- 118216092: NADH dehydrogenase (ubiquinone) 1 alpha subcomplex subunit 4 [K03948]
- coxfa4a (118219177): NADH dehydrogenase (ubiquinone) 1 alpha subcomplex subunit 4 [K03948]
- ndufa5 (118219382): NADH dehydrogenase (ubiquinone) 1 alpha subcomplex subunit 5 [K03949]
- ndufa6 (118217255): NADH dehydrogenase (ubiquinone) 1 alpha subcomplex subunit 6 [K03950]
- ndufa7 (118225663): NADH dehydrogenase (ubiquinone) 1 alpha subcomplex subunit 7 [K03951]
- ndufa8 (118213174): NADH dehydrogenase (ubiquinone) 1 alpha subcomplex subunit 8 [K03952]
- ndufa9a (118231154): NADH dehydrogenase (ubiquinone) 1 alpha subcomplex subunit 9 [K03953]
- ndufa10 (118222139): NADH dehydrogenase (ubiquinone) 1 alpha subcomplex subunit 10 [K03954]
- 118216120: acyl carrier protein, mitochondrial-like [K03955]
- ndufa11 (118229188): NADH dehydrogenase (ubiquinone) 1 alpha subcomplex subunit 11 [K03956]
- 118230524: NADH dehydrogenase (ubiquinone) 1 beta subcomplex subunit 1 [K03957]
- ndufb2 (118231710): NADH dehydrogenase (ubiquinone) 1 beta subcomplex subunit 2 [K03958]
- ndufb3 (118222569): NADH dehydrogenase (ubiquinone) 1 beta subcomplex subunit 3 [K03959]
- ndufb4 (118236308): NADH dehydrogenase (ubiquinone) 1 beta subcomplex subunit 4 [K03960]
- ndufb5 (118224576): NADH dehydrogenase (ubiquinone) 1 beta subcomplex subunit 5 [K03961]
- ndufb6 (118226895): NADH dehydrogenase (ubiquinone) 1 beta subcomplex subunit 6 [K03962]
- ndufb7 (118216147): NADH dehydrogenase (ubiquinone) 1 beta subcomplex subunit 7 [K03963]
- ndufb8 (118219719): NADH dehydrogenase (ubiquinone) 1 beta subcomplex subunit 8 [K03964]
- ndufb9 (118232894): NADH dehydrogenase (ubiquinone) 1 beta subcomplex subunit 9 [K03965]
- ndufb10 (118216516): NADH dehydrogenase (ubiquinone) 1 beta subcomplex subunit 10 [K03966]
- ndufc1 (118228029): NADH dehydrogenase (ubiquinone) 1 subunit C1 [K03967]
- ndufc2 (118209704): NADH dehydrogenase (ubiquinone) 1 subunit C2 [K03968]
- 118214291: cytochrome c [K08738]
- 118223870: cytochrome c [K08738]
- 118233400: cytochrome c [K08738]
- ndufb11 (118207671): NADH dehydrogenase (ubiquinone) 1 beta subcomplex subunit 11 [K11351]
- ndufa12 (118231802): NADH dehydrogenase (ubiquinone) 1 alpha subcomplex subunit 12 [K11352]
- ndufa13 (118229285): NADH dehydrogenase (ubiquinone) 1 alpha subcomplex subunit 13 [K11353]
- lhpp (118221625): phospholysine phosphohistidine inorganic pyrophosphate phosphatase [K11725; EC 3.6.1.1, 3.1.3.-]

The pathway described above: Oxidative phosphorylation - Anguilla anguilla (European eel)
KEGG pathway aang00190
Class: Metabolism > Energy metabolism

[Modules complete in this genome]
- NADH:ubiquinone oxidoreductase, mitochondria (M00142)
- NADH dehydrogenase (ubiquinone) Fe-S protein/flavoprotein complex, mitochondria (M00143)
- NADH dehydrogenase (ubiquinone) 1 alpha subcomplex (M00146)
- NADH dehydrogenase (ubiquinone) 1 beta subcomplex (M00147)
- Succinate dehydrogenase (ubiquinone) (M00148)
- Cytochrome bc1 complex respiratory unit (M00151)
- F-type ATPase, eukaryotes (M00158)
- V-type ATPase, eukaryotes (M00160)
